Organism: Paraburkholderia franconis. Proteins placed by automatic annotation (unreviewed entries).

Sub-pathway: AMP from ADP
Step 1 of 1: adenylate kinase (EC 2.7.4.3). Genes: adk (GCT13_04670, A0A7X1N6H0)
  AMP + ATP = 2 ADP [RHEA:12973]

Sub-pathway: AMP from adenine
Step 1 of 1: adenine phosphoribosyltransferase (EC 2.4.2.7). Genes: apt (GCT13_03605, A0A7X1TEC1)
  AMP + diphosphate = 5-phospho-alpha-D-ribose 1-diphosphate + adenine [RHEA:16609]

Pathway: AMP biosynthesis via salvage pathway (purine metabolism) in Paraburkholderia franconis.
